GMP biosynthesis in Larkinella punicea

Class: Purine metabolism. Proteins placed by automatic annotation (unreviewed entries).

Sub-pathway: GMP from XMP (L-Gln route)
Step 1 of 1: GMP synthase (glutamine-hydrolyzing) (EC 6.3.5.2). Genes: guaA (DUE52_15540, A0A368JQT8)
  XMP + L-glutamine + ATP + H2O = GMP + L-glutamate + AMP + diphosphate + 2 H(+) [RHEA:11680]
